A KEGG organism pathway
Organism: Enterobacter chuandaensis (Prokaryotes > Bacteria > Enterobacteria > Enterobacter)
Genes are placed on KEGG's reference pathway by orthology. The organism may not use every step.
Only part of this genome's gene assignments is listed here.

[Reaction sequence 1]
1. Phosphatidate => CDP-diacylglycerol. CTP + Phosphatidate <=> Diphosphate + CDP-diacylglycerol (R01799, EC 2.7.7.41). Catalysed by phosphatidate cytidylyltransferase: cdsA (RQP59_04565).
2. CDP-diacylglycerol => Phosphatidylserine. CDP-diacylglycerol + L-Serine <=> CMP + Phosphatidylserine (R01800, EC 2.7.8.8). Catalysed by CDP-diacylglycerol---serine O-phosphatidyltransferase: pssA (RQP59_17875).
3. Phosphatidylserine => Phosphatidylethanolamine. Phosphatidylserine <=> Phosphatidylethanolamine + CO2 (R02055, EC 4.1.1.65). Catalysed by phosphatidylserine decarboxylase: asd (RQP59_02325).

[Further reactions]
* 1,2-Diacyl-sn-glycerol => Phosphatidate. ATP + 1,2-Diacyl-sn-glycerol <=> ADP + Phosphatidate (R02240, EC 2.7.1.107). Catalysed by diacylglycerol kinase (ATP): RQP59_01485.
* Phosphatidylcholine => 1-Acyl-sn-glycero-3-phosphocholine. Phosphatidylcholine + H2O <=> 1-Acyl-sn-glycero-3-phosphocholine + Fatty acid (R01315, EC 3.1.1.4). Catalysed by phospholipase A1/A2: pldA (RQP59_22720).
* Phosphatidylcholine => 2-Acyl-sn-glycero-3-phosphocholine. Phosphatidylcholine + H2O <=> 2-Acyl-sn-glycero-3-phosphocholine + Fatty acid (R01316, EC 3.1.1.32). Catalysed by phospholipase A1/A2: pldA.
* sn-Glycero-3-phosphocholine => sn-Glycerol 3-phosphate + Choline. sn-Glycero-3-phosphocholine + H2O <=> Choline + sn-Glycerol 3-phosphate (R01030, EC 3.1.4.46). Catalysed by glycerophosphoryl diester phosphodiesterase: ugpQ (RQP59_01435), glpQ (RQP59_16380).
* sn-Glycerol 3-phosphate <=> Glycerone phosphate. sn-Glycerol 3-phosphate + NAD+ <=> Glycerone phosphate + NADH + H+ (R00842, EC 1.1.1.94). Catalysed by glycerol-3-phosphate dehydrogenase (NAD(P)+): gpsA (RQP59_00695).
* sn-Glycerol 3-phosphate <=> Glycerone phosphate. sn-Glycerol 3-phosphate + NADP+ <=> Glycerone phosphate + NADPH + H+ (R00844, EC 1.1.1.94). Catalysed by glycerol-3-phosphate dehydrogenase (NAD(P)+): gpsA.
* sn-Glycerol 3-phosphate <=> Glycerone phosphate. sn-Glycerol 3-phosphate + FAD <=> Glycerone phosphate + FADH2 (R00848, EC 1.1.5.3). Catalysed by glycerol-3-phosphate dehydrogenase: glpA (RQP59_16390), glpD (RQP59_22010); glycerol-3-phosphate dehydrogenase subunit B: glpB (RQP59_16395).
* sn-Glycerol 3-phosphate => 1-Acyl-sn-glycerol 3-phosphate. sn-Glycerol 3-phosphate + Acyl-CoA <=> 1-Acyl-sn-glycerol 3-phosphate + CoA (R00851, EC 2.3.1.15). Catalysed by glycerol-3-phosphate O-acyltransferase: plsB (RQP59_01480).
* sn-Glycerol 3-phosphate => 1-Acyl-sn-glycerol 3-phosphate. Acyl phosphate + sn-Glycerol 3-phosphate <=> 1-Acyl-sn-glycerol 3-phosphate + Orthophosphate (R12241, EC 2.3.1.275). Catalysed by acyl phosphate:glycerol-3-phosphate acyltransferase: plsY (RQP59_20015).
* Phosphatidylserine => 2-Acyl-sn-glycero-3-phosphoserine. Phosphatidylserine + H2O <=> 2-Acyl-sn-glycero-3-phosphoserine + Fatty acid (R04034, EC 3.1.1.32). Catalysed by phospholipase A1/A2: pldA.
* Phosphatidylethanolamine => 1-Acyl-sn-glycero-3-phosphoethanolamine. Phosphatidylethanolamine + H2O <=> 1-Acyl-sn-glycero-3-phosphoethanolamine + Fatty acid (R02053, EC 3.1.1.4). Catalysed by phospholipase A1/A2: pldA.
* sn-Glycero-3-phosphoethanolamine => Ethanolamine + sn-Glycerol 3-phosphate. sn-Glycero-3-phosphoethanolamine + H2O <=> Ethanolamine + sn-Glycerol 3-phosphate (R01470, EC 3.1.4.46). Catalysed by glycerophosphoryl diester phosphodiesterase: ugpQ, glpQ.
* Phosphatidylethanolamine => 2-Acyl-sn-glycero-3-phosphoethanolamine. Phosphatidylethanolamine + H2O <=> 2-Acyl-sn-glycero-3-phosphoethanolamine + Fatty acid (R02054, EC 3.1.1.32). Catalysed by phospholipase A1/A2: pldA.
* 2-Acyl-sn-glycero-3-phosphoethanolamine => Phosphatidylethanolamine. Acyl-[acyl-carrier protein] + 2-Acyl-sn-glycero-3-phosphoethanolamine <=> Acyl-carrier protein + Phosphatidylethanolamine (R04864, EC 2.3.1.40). Catalysed by acyl-[acyl-carrier-protein]-phospholipid O-acyltransferase / long-chain-fatty-acid--[acyl-carrier-protein] ligase: aas (RQP59_18990).
* CDP-diacylglycerol => Phosphatidylglycerophosphate. CDP-diacylglycerol + sn-Glycerol 3-phosphate <=> CMP + Phosphatidylglycerophosphate (R01801, EC 2.7.8.5). Catalysed by CDP-diacylglycerol---glycerol-3-phosphate 3-phosphatidyltransferase: pgsA (RQP59_14650).
* Phosphatidylglycerophosphate => Phosphatidylglycerol. Phosphatidylglycerophosphate + H2O <=> Phosphatidylglycerol + Orthophosphate (R02029, EC 3.1.3.27). Catalysed by phosphatidylglycerophosphatase B: pgpB (RQP59_11800); phosphatidylglycerophosphatase C: yfhb (RQP59_17745).
* Phosphatidylglycerol => Cardiolipin. 2 Phosphatidylglycerol <=> Cardiolipin + Glycerol (R07390, EC 2.7.8.-). Catalysed by cardiolipin synthase A/B: clsB (RQP59_07020), cls (RQP59_11640).

[Other genes on the map]
* pldB (RQP59_22700): lysophospholipase [K01048; EC 3.1.1.5]

Name of this pathway: Glycerophospholipid metabolism - Enterobacter chuandaensis
KEGG pathway echu00564
Class: Metabolism > Lipid metabolism

[Modules complete in this genome]
* Phosphatidylethanolamine (PE) biosynthesis, PA => PS => PE (M00093)
